Glycogen biosynthesis in Aspergillus awamori

Class: Glycan biosynthesis. Proteins placed by automatic annotation (unreviewed entries).

Member: glycogen(starch) synthase (EC 2.4.1.11). Genes: AAWM_01089 (A0A401KFT1)
  [(1->4)-alpha-D-glucosyl](n) + UDP-alpha-D-glucose = [(1->4)-alpha-D-glucosyl](n+1) + UDP + H(+) [RHEA:18549]
Other members. Genes: AAWM_02102 (A0A401KIU9)
